Organism: Zea mays P39
Source: MaizeGDB_E2P2_P39 E2P2 pathway table (computationally predicted pathway/genome database)

Steps:
1. geranyl diphosphate + H2O => geraniol + diphosphate (EC 4.2.3.-)
   enzyme: enzyme, encoded by Zm00040ab075670, Zm00040ab075680
2. NADP+ + geraniol => H+ + NADPH + geranial (EC 1.1.1.183)
   enzyme: geraniol dehydrogenase (NADP(+)), encoded by Zm00040ab074700, Zm00040ab398100
3. geranial <=> neral (spontaneous)

Genes (4): Zm00040ab075670, Zm00040ab075680, Zm00040ab074700, Zm00040ab398100

The pathway described above is: geraniol and geranial biosynthesis

Identifier: PWY-5829
Synonyms: citral biosynthesis
Pathway class: Monoterpenoid Biosynthesis
Linked pathways: geraniol -> geranyl acetate biosynthesis; geranyl diphosphate -> geranyl diphosphate biosynthesis
Expected taxonomic range: Viridiplantae
Expected taxonomic range: Viridiplantae
References: PMID 17683737, 15184006, 15680986, 20438135, 12481088, 17187833, 17230350, 14657409, 15680985, 16150417, 17592476

Summary (from the reference record of this pathway):
Natural essential oils contain monoterpenes as one of their major constituents. The oil accumulates in glands found in leaves, petals and trichomes, and geraniol is an acyclic monoterpene alcohol that is found in the essential oils of Cymbopogon citratus lemon grass [PMID 17230350], Zingiber officinale ginger [PMID 11743782] and Ocimum basilicum basil [PMID 14657409]. It is also emitted from flowers of many plant species with an intense rose scent. In the camphor tree Cinnamomum tenuipile the leaves accumulate almost 86-98% geraniol in their essential oil [PMID 15680985]. geraniol decreases the acitivity of a key polyamine biosynthesis enzyme, ornithine decarboxylase which is enhanced during cancer growth. The antiproliferative properties of geraniol are based on its inhibitory effect on polyamine metabolism. The oxidation products of geraniol, geranial and neral are often found together,this mixture is also called citral which imparts the characteristic 'lemon' flavor to the oils. Citral is a valuable flavor and scent regent used extensively in food and perfume industry [PMID 16150417], geraniol is also the key precursor of nerol, citronellol and their esters. Many plant enzymes that participate in the biosynthetic pathways of oil compounds have been characterized. geraniol is synthesized from geranyl diphosphate and geraniol synthase (GES) enzyme catalyzing this conversion has been isolated from many species. The flavor and aroma of Solanum lycopersicum has been modified by metabolic engineering of the basil GES gene under the control of the tomato ripening specific polygalactouronase promoter and successfully increased the monoterpene content [PMID 17592476].
